Trehalose degradation in Erwinia typographi

Class: Glycan degradation. Proteins placed by automatic annotation (unreviewed entries).

Sub-pathway: D-glucose from alpha,alpha-trehalose
Step 1 of 1: alpha,alpha-trehalase (EC 3.2.1.28). Genes: treF (NG99_14900, A0A0A3Z077)
  alpha,alpha-trehalose + H2O = alpha-D-glucose + beta-D-glucose [RHEA:32675]
